Myo-inositol biosynthesis in Mikania micrantha

Class: Polyol metabolism. Proteins placed by automatic annotation (unreviewed entries).

Sub-pathway: myo-inositol from D-glucose 6-phosphate
Step 1 of 2: inositol-3-phosphate synthase (EC 5.5.1.4). Genes: E3N88_29504 (A0A5N6MIZ6)
  D-glucose 6-phosphate = 1D-myo-inositol 3-phosphate [RHEA:10716]
Step 2 of 2: inositol-phosphate phosphatase (EC 3.1.3.25). Genes: E3N88_45061 (A0A5N6LA77), E3N88_29614 (A0A5N6MJB9), E3N88_04687 (A0A5N6PV51)
  a myo-inositol phosphate + H2O = myo-inositol + phosphate [RHEA:24056]
